Organism: Paraconexibacter antarcticus 02-257, genome GCF_024220175.1 (Actinomycetota); 8 of 13 orthologous groups of one pathway present.

- PanB, Ketopantoate hydroxymethyltransferase (COG0413; EC 2.1.2.11): NBH00_RS13990 (WP_254569210.1, 305 aa)
  (6R)-5,10-methylene-5,6,7,8-tetrahydrofolate + 3-methyl-2-oxobutanoate + H2O = 2-dehydropantoate + (6S)-5,6,7,8-tetrahydrofolate
- PanE, Ketopantoate reductase (COG1893; EC 1.1.1.169): NBH00_RS16320 (WP_254569654.1, 333 aa)
  (R)-pantoate + NADP(+) = 2-dehydropantoate + NADPH + H(+)
- PanD, Aspartate 1-decarboxylase (COG0853; EC 4.1.1.11): NBH00_RS13995 (WP_254569211.1, 130 aa)
  L-aspartate + H(+) = beta-alanine + CO2
- GadA, Aspartate 1-decarboxylase (COG0076; EC 4.1.1.11): NBH00_RS01860 (WP_254571656.1, 461 aa)
  L-aspartate + H(+) = beta-alanine + CO2
- PanC, Pantothenate synthetase (pantoate--beta-alanine ligase, AMP-forming) (COG0414; EC 6.3.2.1): NBH00_RS14000 (WP_254569212.1, 290 aa)
  (R)-pantoate + beta-alanine + ATP = (R)-pantothenate + AMP + diphosphate + H(+)
- CoaBC, Phosphopantothenoylcysteine synthetase (COG0452; EC 4.1.1.36;EC 6.3.2.5): NBH00_RS15425 (WP_254569482.1, 427 aa)
  N-[(R)-4-phosphopantothenoyl]-L-cysteine + H(+) = (R)-4'-phosphopantetheine + CO2; (R)-4'-phosphopantothenate + L-cysteine + CTP = N-[(R)-4-phosphopantothenoyl]-L-cysteine + CMP + diphosphate + H(+)
- CoaD, Phosphopantetheine adenylyltransferase (COG0669; EC 2.7.7.3): NBH00_RS17300 (WP_254569843.1, 171 aa)
  (R)-4'-phosphopantetheine + ATP + H(+) = 3'-dephospho-CoA + diphosphate
- CoaE, Dephospho-CoA kinase (COG0237; EC 2.7.1.24): NBH00_RS13925 (WP_254569198.1, 202 aa)
  3'-dephospho-CoA + ATP = ADP + CoA + H(+)
Not found in this genome: aPPS (COG1701), CoaA (COG1072), PanK (COG5146), PoK (COG1829), CAB4 (COG1019)

Pathway or system: Pantothenate/CoA biosynthesis.
